L-phenylalanine biosynthesis in Xenorhabdus poinarii G6

Class: Amino-acid biosynthesis. Proteins placed by automatic annotation (unreviewed entries).

Sub-pathway: phenylpyruvate from prephenate
Step 1 of 1: prephenate dehydratase (EC 4.2.1.51); chorismate mutase (EC 5.4.99.5). Genes: pheA (XPG1_2730, A0A068R536)
  prephenate + H(+) = 3-phenylpyruvate + CO2 + H2O [RHEA:21648]
  chorismate = prephenate [RHEA:13897]
